Cholinergic synapse - Ailuropoda melanoleuca (giant panda)
KEGG pathway aml04725
Organism: Ailuropoda melanoleuca (giant panda) (Eukaryotes > Animals > Mammals > Carnivora)
Projected from a reference pathway through KEGG orthologs, so not all of it need apply to this organism.
Class: Organismal Systems > Nervous system

Interactions and regulation (reference wiring, genes placed by orthology)
  Key: -> activation, -| inhibition, => induced expression, =| repressed expression, --- binding, -+- dissociation, ..> indirect effect, -/- lost interaction, ... state change.
  Calcium cation -> PRKCA/PRKCB/PRKCG
  Acetylcholine -> CHRM2; CHRM4; CHRNA7; CHRM1 group (CHRM1, CHRM3, CHRM5, 100471500 [CHRM3]); CHRM5; CHRM3/100471500 [CHRM3]; CHRM1; CHRNA7 group (CHRNA7, CHRNA4, CHRNB2, CHRNA6, 100484533 [CHRNA3], 100484783 [CHRNB4])
  CHRM2 -> GNAI3 group (GNAI3, GNAI2, GNAI1, GNAO1, GNB1, GNB2, GNB3, GNB4, GNB5, GNG2, GNG3, GNG4, GNG5, GNG7, GNG8, GNG10, GNG11, GNG14, GNG12, GNG13, GNGT1, GNGT2, 100467278 [GNG5], 105236905 [GNG10])
  GNAI3 group -| CACNA1A/CACNA1B
  CHRM4 -> GNAI3 group
  CHRM1 -> GNAQ/GNA11
  GNAQ/GNA11 -> PLCB3 group (PLCB3, PLCB2, PLCB4, PLCB1)
  PLCB3 group -> D-myo-Inositol 1,4,5-trisphosphate; Diacylglycerol
  Diacylglycerol -> PRKCA/PRKCB/PRKCG
  D-myo-Inositol 1,4,5-trisphosphate -> ITPR1/ITPR2/ITPR3
  CHRM3/100471500 [CHRM3] -> GNAQ/GNA11
  CHRM5 -> GNAQ/GNA11
  GNAI3 group -> KCNJ3/KCNJ6; PIK3CG/PIK3R5/PIK3R6
  GNAI3 group -| ADCY1 group (ADCY1, ADCY2, ADCY3, ADCY4, ADCY5, ADCY6, ADCY7, ADCY8, ADCY9)
  PIK3CG/PIK3R5/PIK3R6 -> HRAS/KRAS/NRAS (indirect effect)
  HRAS/KRAS/NRAS -> MAP2K1 (indirect effect)
  MAP2K1 -> MAPK1/MAPK3 (phosphorylation)
  MAPK1/MAPK3 -> FOS
  ADCY1 group -> 3',5'-Cyclic AMP
  3',5'-Cyclic AMP -> PRKX/PRKACA/PRKACB
  PRKX/PRKACA/PRKACB -> Sodium cation/Calcium cation
  PRKX/PRKACA/PRKACB -> ADCY1 group
  PRKX/PRKACA/PRKACB -> MAPK1/MAPK3 (indirect effect)
  Sodium cation/Calcium cation -> CAMK2D group (CAMK2D, CAMK2G, CAMK2A, CAMK2B, CAMK4); FYN
  FYN -> PIK3CB group (PIK3CB, PIK3CG, PIK3CA, PIK3CD, PIK3R3, PIK3R2, PIK3R5, PIK3R1)
  PIK3CB group -> AKT1/AKT2/AKT3 (phosphorylation)
  AKT1/AKT2/AKT3 -> BCL2
  CAMK2D group -> MAPK1/MAPK3 (indirect effect)
  MAPK1/MAPK3 -> CREB1 group (CREB1, ATF4, CREB3L3, CREB3L1, CREB3, CREB3L2, CREB3L4, CREB5) (indirect effect)
  CHRNA7 group -> JAK2
  JAK2 -> PIK3CB group

Genes
  100475264: choline O-acetyltransferase-like [K00623; EC 2.3.1.6]
  CHAT (105240673): choline O-acetyltransferase [K00623; EC 2.3.1.6]
  PIK3CB (100463775): phosphatidylinositol-4,5-bisphosphate 3-kinase, catalytic subunit beta [K00922; EC 2.7.1.153]
  PIK3CG (100470322): phosphatidylinositol-4 [K00922, K21289; EC 2.7.1.153, 2.7.1.153]
  PIK3CA (100479294): phosphatidylinositol-4 [K00922; EC 2.7.1.153]
  PIK3CD (100479580): phosphatidylinositol-4 [K00922; EC 2.7.1.153]
  ACHE (100482126): acetylcholinesterase-like [K01049; EC 3.1.1.7]
  BCL2 (100484344): apoptosis regulator Bcl-2-like [K02161]
  PIK3R3 (100467916): phosphatidylinositol 3-kinase regulatory subunit gamma-like [K02649]
  PIK3R2 (100475291): phosphatidylinositol 3-kinase regulatory subunit beta-like [K02649]
  PIK3R5 (100477067): phosphoinositide 3-kinase regulatory subunit 5-like [K02649, K21290]
  PIK3R1 (100483828): phosphatidylinositol 3-kinase regulatory subunit alpha-like [K02649]
  PRKCA (100477326): protein kinase C alpha type-like [K02677; EC 2.7.11.13]
  PRKCB (100478007): protein kinase C beta type-like [K02677, K19662; EC 2.7.11.13, 2.7.11.13]
  PRKCG (100484719): protein kinase C gamma type-like [K02677, K19663; EC 2.7.11.13, 2.7.11.13]
  HRAS (100473836): GTPase HRas-like [K02833]
  CHRM1 (100481445): muscarinic acetylcholine receptor M1-like [K04129]
  CHRM2 (100483729): muscarinic acetylcholine receptor M2-like [K04130]
  100471500: muscarinic acetylcholine receptor M3-like [K04131]
  CHRM3 (109488507): muscarinic acetylcholine receptor M3 isoform X1 [K04131]
  CHRM4 (100479242): muscarinic acetylcholine receptor M4 [K04132]
  CHRM5 (100480193): muscarinic acetylcholine receptor M5-like [K04133]
  CACNA1A (100473951): voltage-dependent P/Q-type calcium channel subunit alpha-1A-like [K04344]
  PRKX (100467490): serine/threonine-protein kinase PRKX-like [K04345; EC 2.7.11.11]
  PRKACA (100468252): cAMP-dependent protein kinase catalytic subunit alpha-like [K04345; EC 2.7.11.11]
  PRKACB (100469628): cAMP-dependent protein kinase catalytic subunit beta-like [K04345; EC 2.7.11.11]
  GNG14 (100477221): guanine nucleotide-binding protein G(I)/G(S)/G(O) subunit gamma-12-like [K04347]
  GNG12 (100477225): guanine nucleotide-binding protein G(I)/G(S)/G(O) subunit gamma-12 isoform X1 [K04347]
  MAP2K1 (100478039): mitogen-activated protein kinase kinase 1 [K04368; EC 2.7.12.2]
  MAPK1 (100470035): mitogen-activated protein kinase 1-like [K04371; EC 2.7.11.24]
  MAPK3 (100472388): mitogen-activated protein kinase 3-like [K04371; EC 2.7.11.24]
  ATF4 (100476284): cyclic AMP-dependent transcription factor ATF-4-like [K04374]
  FOS (100474867): proto-oncogene c-Fos-like [K04379]
  JAK2 (100481360): tyrosine-protein kinase JAK2-like [K04447; EC 2.7.10.2]
  AKT1 (100465793): RAC-alpha serine/threonine-protein kinase-like [K04456; EC 2.7.11.1]
  AKT2 (100468763): v-akt murine thymoma viral oncogene homolog 2 [K04456; EC 2.7.11.1]
  AKT3 (100480414): v-akt murine thymoma viral oncogene homolog 3 (protein kinase B, gamma) [K04456; EC 2.7.11.1]
  CAMK2D (100466256): calcium/calmodulin-dependent protein kinase type II subunit delta-like [K04515; EC 2.7.11.17]
  CAMK2G (100474459): calcium/calmodulin-dependent protein kinase type II subunit gamma-like [K04515; EC 2.7.11.17]
  CAMK2A (100475467): calcium/calmodulin-dependent protein kinase type II subunit alpha-like [K04515; EC 2.7.11.17]
  CAMK2B (100478243): calcium/calmodulin-dependent protein kinase type II subunit beta [K04515; EC 2.7.11.17]
  GNAO1 (100466130): guanine nucleotide-binding protein G(o) subunit alpha isoform X2 [K04534]
  GNB1 (100474825): guanine nucleotide-binding protein G(I)/G(S)/G(T) subunit beta-1-like [K04536]
  GNB2 (100484553): guanine nucleotide-binding protein G(I)/G(S)/G(T) subunit beta-2-like [K04537]
  GNB4 (100480040): guanine nucleotide binding protein (G protein), beta polypeptide 4 [K04538]
  GNB5 (100467255): guanine nucleotide binding protein (G protein), beta 5 [K04539]
  GNG3 (100483209): guanine nucleotide-binding protein G(I)/G(S)/G(O) subunit gamma-3-like [K04540]
  GNG4 (100468197): guanine nucleotide-binding protein G(I)/G(S)/G(O) subunit gamma-4-like [K04541]
  100467278: guanine nucleotide-binding protein G(I)/G(S)/G(O) subunit gamma-5-like [K04542]
  GNG5 (100476938): guanine nucleotide-binding protein G(I)/G(S)/G(O) subunit gamma-5-like [K04542]
  GNG7 (100483125): guanine nucleotide-binding protein G(I)/G(S)/G(O) subunit gamma-7-like [K04543]
  GNG8 (100471622): guanine nucleotide-binding protein G(I)/G(S)/G(O) subunit gamma-8-like [K04544]
  GNG10 (105236417): guanine nucleotide-binding protein G(I)/G(S)/G(O) subunit gamma-10 [K04545]
  105236905: guanine nucleotide-binding protein G(I)/G(S)/G(O) subunit gamma-10 [K04545]
  GNG11 (100475394): guanine nucleotide-binding protein G(I)/G(S)/G(O) subunit gamma-11-like [K04546]
  GNG13 (100476214): guanine nucleotide-binding protein G(I)/G(S)/G(O) subunit gamma-13-like [K04547]
  GNGT1 (100475635): guanine nucleotide-binding protein G(T) subunit gamma-T1-like [K04548]
  GNGT2 (100476550): guanine nucleotide-binding protein G(I)/G(S)/G(O) subunit gamma-T2-like [K04549]
  GNAI3 (100466408): guanine nucleotide-binding protein G(i) subunit alpha [K04630]
  GNAI2 (100471767): guanine nucleotide binding protein (G protein), alpha inhibiting activity polypeptide 2 [K04630]
  GNAI1 (100484933): guanine nucleotide-binding protein G(i) subunit alpha-1-like [K04630]
  GNAQ (100464853): guanine nucleotide-binding protein G(q) subunit alpha-like [K04634]
  GNA11 (100469689): guanine nucleotide-binding protein subunit alpha-11-like [K04635]
  100484533: neuronal acetylcholine receptor subunit alpha-3-like [K04805]
  CHRNA4 (100471388): cholinergic receptor nicotinic alpha 4 subunit [K04806]
  CHRNA6 (100470009): cholinergic receptor, nicotinic, alpha 6 (neuronal) [K04808]
  CHRNA7 (100469287): cholinergic receptor, nicotinic, alpha 7 (neuronal) [K04809]
  CHRNB2 (100470525): cholinergic receptor, nicotinic, beta 2 (neuronal) [K04813]
  100484783: neuronal acetylcholine receptor subunit beta-4-like [K04815]
  CACNA1B (100466608): voltage-dependent N-type calcium channel subunit alpha-1B-like [K04849]
  CACNA1C (100479715): calcium channel, voltage-dependent, L type, alpha 1C subunit [K04850]
  CACNA1D (100467700): voltage-dependent L-type calcium channel subunit alpha-1D-like [K04851]
  CACNA1F (100468661): voltage-dependent L-type calcium channel subunit alpha-1F-like [K04853]
  CACNA1S (100472835): voltage-dependent L-type calcium channel subunit alpha-1S-like [K04857]
  KCNQ1 (100466988): potassium voltage-gated channel subfamily KQT member 1 [K04926]
  100471635: potassium voltage-gated channel subfamily KQT member 2 [K04927]
  KCNQ3 (100474376): potassium voltage-gated channel subfamily KQT member 3 [K04928]
  KCNQ4 (100473483): potassium voltage-gated channel subfamily KQT member 4 [K04929]
  KCNQ5 (100473099): LOW QUALITY PROTEIN: potassium voltage-gated channel subfamily KQT member 5 [K04930]
  ITPR1 (100467161): inositol 1 [K04958]
  ITPR2 (100477888): inositol 1,4,5-trisphosphate receptor, type 2 [K04959]
  ITPR3 (100471747): inositol 1 [K04960]
  KCNJ2 (100469616): inward rectifier potassium channel 2 [K04996]
  KCNJ3 (100468159): G protein-activated inward rectifier potassium channel 1 isoform X1 [K04997]
  KCNJ4 (100473342): inward rectifier potassium channel 4 [K04998]
  KCNJ6 (100479526): G protein-activated inward rectifier potassium channel 2 [K05000]
  KCNJ12 (100476928): ATP-sensitive inward rectifier potassium channel 12 [K05005]
  KCNJ14 (100480668): ATP-sensitive inward rectifier potassium channel 14 [K05007]
  FYN (100470931): tyrosine-protein kinase Fyn-like [K05703; EC 2.7.10.2]
  PLCB3 (100465232): phospholipase C, beta 3 (phosphatidylinositol-specific) [K05858; EC 3.1.4.11]
  PLCB2 (100474779): phospholipase C, beta 2 [K05858; EC 3.1.4.11]
  PLCB4 (100480603): phospholipase C, beta 4 [K05858; EC 3.1.4.11]
  PLCB1 (100481755): phospholipase C, beta 1 (phosphoinositide-specific) [K05858; EC 3.1.4.11]
  CAMK4 (100473015): calcium/calmodulin-dependent protein kinase IV [K05869; EC 2.7.11.17]
  CREB1 (100477711): cyclic AMP-responsive element-binding protein 1-like [K05870]
  GNB3 (100475485): guanine nucleotide-binding protein G(I)/G(S)/G(T) subunit beta-3-like [K07825]
  GNG2 (100482029): guanine nucleotide-binding protein G(I)/G(S)/G(O) subunit gamma-2-like [K07826]
  KRAS (100483919): GTPase KRas-like [K07827]
  NRAS (100464196): GTPase NRas-like [K07828]
  ADCY1 (100472777): adenylate cyclase type 1-like [K08041; EC 4.6.1.1]
  ADCY2 (100473195): adenylate cyclase 2 (brain) [K08042; EC 4.6.1.1]
  ADCY3 (100471164): adenylate cyclase 8 (brain) [K08043; EC 4.6.1.1]
  ADCY4 (100471940): adenylate cyclase 4 [K08044; EC 4.6.1.1]
  ADCY5 (100482519): adenylate cyclase 5 [K08045; EC 4.6.1.1]
  ADCY6 (100476922): adenylate cyclase type 6 isoform X2 [K08046; EC 4.6.1.1]
  ADCY7 (100466965): adenylate cyclase type 7-like [K08047; EC 4.6.1.1]
  ADCY8 (100474121): adenylate cyclase 8 (brain) [K08048; EC 4.6.1.1]
  ADCY9 (100476495): adenylate cyclase 9 [K08049; EC 4.6.1.1]
  CREB5 (100474261): cyclic AMP-responsive element-binding protein 5-like [K09047]
  CREB3L3 (100465448): cyclic AMP-responsive element-binding protein 3-like protein 3-like [K09048]
  CREB3L1 (100470867): cyclic AMP-responsive element-binding protein 3-like protein 1-like [K09048]
  CREB3 (100472104): cyclic AMP-responsive element-binding protein 3-like [K09048]
  CREB3L2 (100483482): cAMP responsive element binding protein 3-like 2 [K09048]
  CREB3L4 (100484531): cyclic AMP-responsive element-binding protein 3-like protein 4-like [K09048]
  SLC5A7 (100465030): high affinity choline transporter 1 [K14387]
  SLC18A3 (100473979): vesicular acetylcholine transporter [K14636]
  PIK3R6 (100477324): phosphoinositide 3-kinase regulatory subunit 6 [K21290]
